A KEGG organism pathway
Organism: Paraburkholderia xenovorans LB400 (Prokaryotes > Bacteria > Betaproteobacteria > Paraburkholderia)
The steps and any description are KEGG's general ones. This genome's genes are matched to them by orthology.

Reactions:
- Malonyl-CoA + Acyl-carrier protein => Malonyl-[acyl-carrier protein]. Malonyl-CoA + Acyl-carrier protein <=> CoA + Malonyl-[acyl-carrier protein] (R01626, EC 2.3.1.39). Catalysed by [acyl-carrier-protein] S-malonyltransferase: Bxe_A1073.
- Apo-[acyl-carrier protein] => Acyl-carrier protein. CoA + Apo-[acyl-carrier protein] <=> Adenosine 3',5'-bisphosphate + Acyl-carrier protein (R01625, EC 2.7.8.7). Catalysed by holo-[acyl-carrier protein] synthase: Bxe_A1089.

Compounds on the reference map, across all species:
Acetyl-CoA; D-Glucose; Malonyl-CoA; Acyl-carrier protein; alpha,alpha-Trehalose; Malonyl-[acyl-carrier protein]; Long-chain acyl-CoA; Apo-[acyl-carrier protein]; Long-chain acyl-[acyl-carrier protein]; Very-long-chain acyl-CoA; Glucose monomycolate; Very-long-chain alpha-carboxyacyl-CoA; Long-chain 3-oxoacyl-[acyl-carrier protein]; Long-chain (3R)-3-hydroxyacyl-[acyl-carrier protein]; Long-chain trans-2-enoyl-[acyl-carrier protein]; Very-long-chain acyl-[acyl-carrier protein]; Very-long-chain 3-oxoacyl-[acyl-carrier protein]; Very-long-chain (3R)-3-hydroxyacyl-[acyl-carrier protein]; Very-long-chain trans-2-enoyl-[acyl-carrier protein]; Ultra-long-chain mono-unsaturated acyl-[acyl-carrier protein]; Ultra-long-chain mono-unsaturated 3-oxo-fatty acyl-[acyl-carrier protein]; Ultra-long-chain mono-unsaturated (3R)-3-hydroxyacyl-[acyl-carrier protein]; Ultra-long-chain mono-unsaturated trans-2-enoyl-[acyl-carrier protein]; Ultra-long-chain di-unsaturated acyl-[acyl-carrier protein]; Ultra-long-chain di-unsaturated 3-oxo-fatty acyl-[acyl-carrier protein]; Ultra-long-chain di-unsaturated (3R)-3-hydroxyacyl-[acyl-carrier protein]; Ultra-long-chain di-unsaturated trans-2-enoyl-[acyl-carrier protein]; Meromycolic acid; Meromycoloyl-[acp Pks13]; Trehalose mycolic-beta-ketoester; Trehalose monomycolate; Trehalose dimycolate; Mycolic acid; mAGP

This pathway is Mycolic acid biosynthesis - Paraburkholderia xenovorans LB400.
KEGG pathway bxe00074
Class: Metabolism > Lipid metabolism

Mycolic acids are alpha-alkyl, beta-hydroxy long-chain fatty acids, which are essential components of the cell walls of mycobacteria and related bacteria such as Nocardia and Rhodococcus. The structures of mycolic acids are composed of a meromycolic chain and an alpha-branch. Functional groups and carbon chain lengths vary depending on the genus, species and strain levels of bacteria. Corynebacteria also synthesize mycolic acids, called corynomycolic acids, which are shorter and less modified than mycobacterial mycolic acids. In mycobacteria, the biosynthetic pathway starts with de novo synthesis and elongation of fatty acids by FAS I and FAS II, respectively. FAS II products undergo further elongation, desaturation and modification to produce meromycolic acids, while carboxylation of very-long-chain acyl-CoA further elongated by FAS I yields carboxyacyl-CoA (alpha-branch). Mycolic beta-ketoester formed by condensation of the activated meromycolic chain and the carboxylated acyl chain, upon reduction, leads to the mature mycolate, TMM (trehalose monomycolate). Mycolyltransferase (Ag85) then catalyzes the transfer of a mycolate from TMM to the cell wall arabinogalactan and to other TMMs to form mAGP and TDM (trehalose dimycolate), respectively.

Related pathways:
- Fatty acid biosynthesis; Starch and sucrose metabolism
